A KEGG organism pathway
Organism: Hominenteromicrobium mulieris (Prokaryotes > Bacteria > Clostridia > Hominenteromicrobium)
The steps and any description are KEGG's general ones. This genome's genes are matched to them by orthology.
Only part of this genome's gene assignments is listed here.

Reactions
- Nicotinate D-ribonucleotide <=> Deamino-NAD+. ATP + Nicotinate D-ribonucleotide <=> Diphosphate + Deamino-NAD+ (R03005, EC 2.7.7.18). Catalysed by nicotinate-nucleotide adenylyltransferase: nadD (ACI0CA_08020).
- Nicotinate D-ribonucleotide => Nicotinate D-ribonucleoside. Nicotinate D-ribonucleotide + H2O <=> Nicotinate D-ribonucleoside + Orthophosphate (R03346, EC 3.1.3.5). Catalysed by 5'/3'-nucleotidase: surE (ACI0CA_12880).
- Nicotinate D-ribonucleoside <=> Nicotinate. Nicotinate D-ribonucleoside + Orthophosphate <=> Nicotinate + alpha-D-Ribose 1-phosphate + H+ (R02295, EC 2.4.2.1). Catalysed by purine-nucleoside phosphorylase: deoD (ACI0CA_14095).
- Nicotinamide D-ribonucleotide <=> NAD+. ATP + Nicotinamide D-ribonucleotide <=> Diphosphate + NAD+ (R00137, EC 2.7.7.18). Catalysed by nicotinate-nucleotide adenylyltransferase: nadD.
- Nicotinamide D-ribonucleotide => Nicotinamide-beta-riboside. Nicotinamide D-ribonucleotide + H2O <=> Nicotinamide-beta-riboside + Orthophosphate (R02323, EC 3.1.3.5). Catalysed by 5'/3'-nucleotidase: surE.
- Nicotinamide-beta-riboside <=> Nicotinamide. Nicotinamide-beta-riboside + Orthophosphate <=> Nicotinamide + alpha-D-Ribose 1-phosphate (R02294, EC 2.4.2.1). Catalysed by purine-nucleoside phosphorylase: deoD.

Name of this pathway: Nicotinate and nicotinamide metabolism - Hominenteromicrobium mulieris
KEGG pathway hmb00760
Class: Metabolism > Metabolism of cofactors and vitamins
